Organism: Dyella telluris. Proteins placed by automatic annotation (unreviewed entries).

Member: 4-hydroxybenzoate polyprenyltransferase (EC 2.5.1.39). Genes: ubiA (H8F01_10840, A0A7G8QAG9)
  all-trans-octaprenyl diphosphate + 4-hydroxybenzoate = 4-hydroxy-3-(all-trans-octaprenyl)benzoate + diphosphate [RHEA:27782]
Member: 2-methoxy-6-polyprenyl-1,4-benzoquinol methylase (EC 2.1.1.201); demethylmenaquinone methyltransferase (EC 2.1.1.163). Genes: ubiE (H8F01_11125, A0A7G8QA02)
  a 2-methoxy-6-(all-trans-polyprenyl)benzene-1,4-diol + S-adenosyl-L-methionine = a 5-methoxy-2-methyl-3-(all-trans-polyprenyl)benzene-1,4-diol + S-adenosyl-L-homocysteine + H(+) [RHEA:28286]
  a 2-demethylmenaquinol + S-adenosyl-L-methionine = a menaquinol + S-adenosyl-L-homocysteine + H(+) [RHEA:42640]
Member: 3-demethylubiquinol 3-O-methyltransferase (EC 2.1.1.64); 2-polyprenyl-6-hydroxyphenol methylase (EC 2.1.1.222). Genes: ubiG (H8F01_15950, A0A7G8Q1B9)
  a 3-demethylubiquinol + S-adenosyl-L-methionine = a ubiquinol + S-adenosyl-L-homocysteine + H(+) [RHEA:44380]
  a 3-(all-trans-polyprenyl)benzene-1,2-diol + S-adenosyl-L-methionine = a 2-methoxy-6-(all-trans-polyprenyl)phenol + S-adenosyl-L-homocysteine + H(+) [RHEA:31411]
Member: 3-demethoxyubiquinol 3-hydroxylase (EC 1.14.99.60). Genes: coq7 (H8F01_12515, A0A7G8PZJ9)
  a 5-methoxy-2-methyl-3-(all-trans-polyprenyl)benzene-1,4-diol + AH2 + O2 = a 3-demethylubiquinol + A + H2O [RHEA:50908]
Other members. Genes: ubiM (H8F01_12165, A0A7G8PZD7), ubiH (H8F01_13230, A0A7G8PZY0), H8F01_13235 (A0A7G8PZY1), ubiJ (H8F01_09050, A0A7G8Q8X4), ubiK (H8F01_09130, A0A7G8Q8Y7), ubiB (H8F01_09055, A0A7G8QAF1)

Pathway: ubiquinone biosynthesis (cofactor biosynthesis) in Dyella telluris.
